Pathway: Glutathione metabolism - Iocasia frigidifontis
KEGG pathway ifn00480
Organism: Iocasia frigidifontis (Prokaryotes > Bacteria > Clostridia > Iocasia)
The steps and any description are KEGG's general ones. This genome's genes are matched to them by orthology.
Class: Metabolism > Metabolism of other amino acids

Reactions
* L-Glutamate => gamma-L-Glutamyl-L-cysteine. ATP + L-Glutamate + L-Cysteine <=> ADP + Orthophosphate + gamma-L-Glutamyl-L-cysteine (R00894, EC 6.3.2.2). Catalysed by glutamate---cysteine ligase: gshA (GM661_05350), GM661_10535.
* Putrescine => Spermidine. S-Adenosylmethioninamine + Putrescine <=> 5'-Methylthioadenosine + Spermidine (R01920, EC 2.5.1.16). Catalysed by spermidine synthase: GM661_18550.
* Cadaverine => Aminopropylcadaverine. S-Adenosylmethioninamine + Cadaverine <=> 5'-Methylthioadenosine + Aminopropylcadaverine (R08359, EC 2.5.1.16). Catalysed by spermidine synthase: GM661_18550.
